Pathway: Tryptophan metabolism - Clostridium beijerinckii NCIMB 8052
KEGG pathway cbe00380
Organism: Clostridium beijerinckii NCIMB 8052 (Prokaryotes > Bacteria > Clostridia > Clostridium)
Derived from the reference map by orthology, which does not show that the pathway is active here.
Class: Metabolism > Amino acid metabolism

Reactions:
  Indole-3-acetaldehyde => Indole-3-acetate. Indole-3-acetaldehyde + NAD+ + H2O <=> Indole-3-acetate + NADH + H+ (R02678, EC 1.2.1.3). Catalysed by aldehyde dehydrogenase (NAD+): Cbei_0727, Cbei_0729, Cbei_1953.
  3-Hydroxykynurenamine => 4,8-Dihydroxyquinoline. 3-Hydroxykynurenamine + Oxygen <=> 4,8-Dihydroxyquinoline + Ammonia + Hydrogen peroxide (R04907, EC 1.4.3.4). Catalysed by monoamine oxidase: Cbei_2598, Cbei_4105.
  Acetoacetyl-CoA => Acetyl-CoA. 2 Acetyl-CoA <=> CoA + Acetoacetyl-CoA (R00238, EC 2.3.1.9). Catalysed by acetyl-CoA C-acetyltransferase: Cbei_0411, Cbei_3630.
  5-Hydroxykynurenamine => 4,6-Dihydroxyquinoline. 5-Hydroxykynurenamine + H2O + Oxygen <=> 4,6-Dihydroxyquinoline + Ammonia + Hydrogen peroxide + H2O (R04908, EC 1.4.3.4). Catalysed by monoamine oxidase: Cbei_2598, Cbei_4105.
  Serotonin => 5-Hydroxyindoleacetaldehyde. Serotonin + H2O + Oxygen <=> 5-Hydroxyindoleacetaldehyde + Ammonia + Hydrogen peroxide (R02908, EC 1.4.3.4). Catalysed by monoamine oxidase: Cbei_2598, Cbei_4105.
  5-Hydroxyindoleacetaldehyde => 5-Hydroxyindoleacetate. 5-Hydroxyindoleacetaldehyde + NAD+ + H2O <=> 5-Hydroxyindoleacetate + H+ + NADH (R04903, EC 1.2.1.3). Catalysed by aldehyde dehydrogenase (NAD+): Cbei_0727, Cbei_0729, Cbei_1953.
  Tryptamine => Indole-3-acetaldehyde. Tryptamine + H2O + Oxygen <=> Indole-3-acetaldehyde + Ammonia + Hydrogen peroxide (R02173, EC 1.4.3.4). Catalysed by monoamine oxidase: Cbei_2598, Cbei_4105.
